Phytohormone action > brassinosteroid > biosynthesis > steroid 22-alpha-hydroxylase (DWF4)
Allium sativum, MapMan bin assignment (PLAZA 5.0)

Identifier: 11.3.1.1
Parent bin: Phytohormone action > brassinosteroid > biosynthesis

Genes assigned to this bin (2):
- Asa5G06006
- Asa2G00166
